NR4A1
Organism: Homo sapiens
Evidence: text mining, prediction, high-throughput screens or automatic expansion of pathway diagrams; not curated as such by hand
Identifier: P22736
Protein name: Nuclear receptor subfamily 4immunitygroup A member 1

Text-mined or predicted regulation:
- EGF (Pro-epidermal growth factor) acts on NR4A1 [REACH; PMID 25446259]
- PRKCB (Protein kinase C beta type) acts on NR4A1 [NetworKIN; PMID 17570479]
- Signalling regulators without a cited paper, each acts on NR4A1: AKT2 [Reactome]
- NCOA1 (Nuclear receptor coactivator 1) induces transcription of NR4A1 [ExTRI; PMID 15155786]
- NR0B1 (Nuclear receptor subfamily 0 group B member 1) represses transcription of NR4A1 [ExTRI, GEREDB; PMID 15155786]
- Transcription factors without a cited paper, each regulates transcription of NR4A1: ATF1, BCL6, CREB1, CTCFL, E2F6, ELF1, ETV1, ETV4, GABPA, HBP1, HMGN3, HSF1, KDM5B, KLF1, KLF13, KLF5, KLF9, MAF, MAX, MAZ, MBD3, MNT, NEUROD1, NFYA, NRF1, REST, RFX5, SNAI2, SP4, SREBF2, TBP, TCF12, TCF7L2, TFAP4, ZBTB7A, ZEB1, ZHX1, ZHX2, ZKSCAN1, ZNF207, ZNF740 [ReMap, DoRothEA confidence D]; BHLHE40 [ARACNe-GTEx, HOCOMOCO, ReMap, DoRothEA confidence B]; CTCF, FOXA1, MITF [PAZAR, DoRothEA confidence D]; E2F1, ELK4 [ENCODE-proximal, ReMap, DoRothEA confidence D]; KAT2A, SMARCA4, SMARCB1, TCF4, TFAP2A [ENCODE-proximal]; MEF2B, PAX5 [HOCOMOCO, JASPAR, ReMap, DoRothEA confidence C]; PRDM14 [PAZAR, ReMap, DoRothEA confidence B]; TFAP2C [ENCODE-proximal, PAZAR, DoRothEA confidence D]
- Phosphorylation at Thr143 by EGF [REACH; PMID 25446259]
- Phosphorylation at Ser351 by PRKCB [KEA; PMID 17570479]; AKT3 [Reactome]; AKT2 [Reactome]